AGORA2 Escherichia coli IMT2125: Transport, periplasmatic (part 3 of 6)
Organism: Escherichia coli IMT2125
1148 reactions.

374. beta-glucuronidase reaction product export cerivastatin-M23, periplasmatic (CRVSM23tepp)
   cerivastatin-M23 [cytosol] => cerivastatin-M23 [periplasm]

375. cerivastatin-M23 diffusion extracellular to periplasm (CRVSM23tex)
   cerivastatin-M23 [extracellular space] <=> cerivastatin-M23 [periplasm]

376. cytosine diffusion extracellular to periplasm (CSNtex)
   cytosine [extracellular space] <=> cytosine [periplasm]

377. cytosine transport in via proton symport, periplasmatic (CSNt2pp)
   cytosine [periplasm] + H+ [periplasm] => cytosine [cytosol] + H+ [cytosol]

378. crotonobetaine diffusion extracellular to periplasm (CTBTtex)
   crotonobetaine [extracellular space] <=> crotonobetaine [periplasm]

379. Crotonobetaine transport, periplasmatic (CTBTtpp)
   crotonobetaine [cytosol] => crotonobetaine [periplasm]

380. Cu2+ diffusion extracellular to periplasm (CU2tex)
   Cu2+ [extracellular space] <=> Cu2+ [periplasm]

381. Copper transport via ABC system, periplasmatic (Cuabcpp)
   ATP [cytosol] + Cu2+ [periplasm] + H2O [cytosol] => ADP [cytosol] + Cu2+ [cytosol] + H+ [cytosol] + phosphate [cytosol]

382. Copper export via ATPase, periplasmatic (Cut1pp)
   ATP [cytosol] + Cu2+ [cytosol] + H2O [cytosol] => ADP [cytosol] + Cu2+ [periplasm] + H+ [cytosol] + phosphate [cytosol]

383. cerivastatin-M1-glucuronide diffusion extracellular to periplasm (CVM1GLUCtex)
   cerivastatin-M1-glucuronide [extracellular space] <=> cerivastatin-M1-glucuronide [periplasm]

384. Glucuronate transport in via proton symport cerivastatin-M1-glucuronide, periplasmatic (CVM1GLUCt2pp)
   cerivastatin-M1-glucuronide [periplasm] + H+ [periplasm] => cerivastatin-M1-glucuronide [cytosol] + H+ [cytosol]

385. cerivastatin-M23-glucuronide diffusion extracellular to periplasm (CVM23GLUCtex)
   cerivastatin-M23-glucuronide [extracellular space] <=> cerivastatin-M23-glucuronide [periplasm]

386. Glucuronate transport in via proton symport cerivastatin-M23-glucuronide, periplasmatic (CVM23GLUCt2pp)
   cerivastatin-M23-glucuronide [periplasm] + H+ [periplasm] => cerivastatin-M23-glucuronide [cytosol] + H+ [cytosol]

387. Cyanate diffusion extracellular to periplasm (CYNTtex)
   Cyanate [extracellular space] <=> Cyanate [periplasm]

388. Cyanate transport via proton symport, periplasmatic (CYNTt2pp)
   Cyanate [periplasm] + H+ [periplasm] => Cyanate [cytosol] + H+ [cytosol]

389. Cytidine diffusion extracellular to periplasm (CYTDtex)
   Cytidine [extracellular space] <=> Cytidine [periplasm]

390. cytidine transport in via proton symport, periplasmatic (CYTDt2pp)
   Cytidine [periplasm] + H+ [periplasm] => Cytidine [cytosol] + H+ [cytosol]

391. Cytidine Transport in via Sodium Symport, periplasmatic (CYTDt4pp)
   Cytidine [periplasm] + Sodium [periplasm] => Cytidine [cytosol] + Sodium [cytosol]

392. Clonazepam diffusion extracellular to periplasm (CZPtex)
   Clonazepam [extracellular space] <=> Clonazepam [periplasm]

393. Deaminated Amiodarone Glucuronide (M14) diffusion extracellular to periplasm (DAA_GLCtex)
   Deaminated Amiodarone Glucuronide (M14) [extracellular space] <=> Deaminated Amiodarone Glucuronide (M14) [periplasm]

394. Glucuronate transport in via proton symport Deaminated Amiodarone Glucuronide (M14), periplasmatic (DAA_GLCt2pp)
   Deaminated Amiodarone Glucuronide (M14) [periplasm] + H+ [periplasm] => Deaminated Amiodarone Glucuronide (M14) [cytosol] + H+ [cytosol]

395. beta-glucuronidase reaction product export Deaminated Amiodarone (M5), periplasmatic (DAAtepp)
   Deaminated Amiodarone (M5) [cytosol] => Deaminated Amiodarone (M5) [periplasm]

396. Deaminated Amiodarone (M5) diffusion extracellular to periplasm (DAAtex)
   Deaminated Amiodarone (M5) [extracellular space] <=> Deaminated Amiodarone (M5) [periplasm]

397. 2-deoxyadenosine diffusion extracellular to periplasm (DAD_2tex)
   2-deoxyadenosine [extracellular space] <=> 2-deoxyadenosine [periplasm]

398. deoxyadenosine transport in via proton symport reversible, periplasmatic (DADNt2rpp)
   2-deoxyadenosine [periplasm] + H+ [periplasm] <=> 2-deoxyadenosine [cytosol] + H+ [cytosol]

399. Diclofenac Acyl Glucuronide diffusion extracellular to periplasm (DCF_GLCtex)
   Diclofenac Acyl Glucuronide [extracellular space] <=> Diclofenac Acyl Glucuronide [periplasm]

400. Glucuronate transport in via proton symport Diclofenac Acyl Glucuronide, periplasmatic (DCF_GLCt2pp)
   Diclofenac Acyl Glucuronide [periplasm] + H+ [periplasm] => Diclofenac Acyl Glucuronide [cytosol] + H+ [cytosol]

401. beta-glucuronidase reaction product export Diclofenac, periplasmatic (DCFtepp)
   Diclofenac [cytosol] => Diclofenac [periplasm]

402. Diclofenac diffusion extracellular to periplasm (DCFtex)
   Diclofenac [extracellular space] <=> Diclofenac [periplasm]

403. Deoxycytidine diffusion extracellular to periplasm (DCYTtex)
   Deoxycytidine [extracellular space] <=> Deoxycytidine [periplasm]

404. deoxycytidine transport in via proton symport reversible, periplasmatic (DCYTt2rpp)
   Deoxycytidine [periplasm] + H+ [periplasm] <=> Deoxycytidine [cytosol] + H+ [cytosol]

405. Di-N-Desethylamiodarone Glucuronide Conjugate (DDEA_Glc)  diffusion extracellular to periplasm (DDEA_GLCtex)
   Di-N-Desethylamiodarone Glucuronide Conjugate (DDEA_Glc) [extracellular space] <=> Di-N-Desethylamiodarone Glucuronide Conjugate (DDEA_Glc) [periplasm]

406. Glucuronate transport in via proton symport Di-N-Desethylamiodarone Glucuronide Conjugate (DDEA_Glc), periplasmatic (DDEA_GLCt2pp)
   Di-N-Desethylamiodarone Glucuronide Conjugate (DDEA_Glc) [periplasm] + H+ [periplasm] => Di-N-Desethylamiodarone Glucuronide Conjugate (DDEA_Glc) [cytosol] + H+ [cytosol]

407. beta-glucuronidase reaction product export Di-N-Desethylamiodarone (DDEA), periplasmatic (DDEAtepp)
   Di-N-Desethylamiodarone (DDEA) [cytosol] => Di-N-Desethylamiodarone (DDEA) [periplasm]

408. Di-N-Desethylamiodarone (DDEA)  diffusion extracellular to periplasm (DDEAtex)
   Di-N-Desethylamiodarone (DDEA) [extracellular space] <=> Di-N-Desethylamiodarone (DDEA) [periplasm]

409. Desmethylastemozole Glucuronide diffusion extracellular to periplasm (DES_ASTZL_GLCtex)
   Desmethylastemozole Glucuronide [extracellular space] <=> Desmethylastemozole Glucuronide [periplasm]

410. Glucuronate transport in via proton symport Desmethylastemozole Glucuronide, periplasmatic (DES_ASTZL_GLCt2pp)
   Desmethylastemozole Glucuronide [periplasm] + H+ [periplasm] => Desmethylastemozole Glucuronide [cytosol] + H+ [cytosol]

411. beta-glucuronidase reaction product export Desmethylastemizole, periplasmatic (DES_ASTZLtepp)
   Desmethylastemizole [cytosol] => Desmethylastemizole [periplasm]

412. Desmethylastemizole diffusion extracellular to periplasm (DES_ASTZLtex)
   Desmethylastemizole [extracellular space] <=> Desmethylastemizole [periplasm]

413. Gemcitabine diffusion extracellular to periplasm (DFDCYTDtex)
   Gemcitabine [extracellular space] <=> Gemcitabine [periplasm]

414. Cytidine Deaminase (Gemcitabine), periplasmatic (DFDCYTDDepp)
   Gemcitabine + H2O + H+ => 2,2-Difluorodeoxyuridine + Ammonium  (periplasm)

415. 2,2-Difluorodeoxyuridine diffusion extracellular to periplasm (DFDURItex)
   2,2-Difluorodeoxyuridine [extracellular space] <=> 2,2-Difluorodeoxyuridine [periplasm]

416. Deoxyguanosine diffusion extracellular to periplasm (DGSNtex)
   Deoxyguanosine [extracellular space] <=> Deoxyguanosine [periplasm]

417. deoxyguanosine transport in via proton symport, periplasmatic (DGSNt2pp)
   Deoxyguanosine [periplasm] + H+ [periplasm] => Deoxyguanosine [cytosol] + H+ [cytosol]

418. 5,6-Dihydro-5-fluorouracil diffusion extracellular to periplasm (DH5FURAtex)
   5,6-Dihydro-5-fluorouracil [extracellular space] <=> 5,6-Dihydro-5-fluorouracil [periplasm]

419. 5,6-Dihydro 5-Fluoro Uracil Transport via Faciliated Diffusion, periplasmatic (DH5FURAtpp)
   5,6-Dihydro-5-fluorouracil [periplasm] <=> 5,6-Dihydro-5-fluorouracil [cytosol]

420. 2,3-dihydroxicinnamic acid diffusion extracellular to periplasm (DHCINNMtex)
   2,3-dihydroxicinnamic acid [extracellular space] <=> 2,3-dihydroxicinnamic acid [periplasm]

421. 2,3-dihydroxicinnamic acid transport in via proton symport reversible, periplasmatic (DHCINNMt2rpp)
   2,3-dihydroxicinnamic acid [periplasm] + H+ [periplasm] <=> 2,3-dihydroxicinnamic acid [cytosol] + H+ [cytosol]

422. 3-(2,3-Dihydroxyphenyl)propanoate diffusion extracellular to periplasm (DHPPPNtex)
   3-(2,3-Dihydroxyphenyl)propanoate [extracellular space] <=> 3-(2,3-Dihydroxyphenyl)propanoate [periplasm]

423. 3-(2,3-Dihydroxyphenyl)propanoate transport in via proton symport reversible, periplasmatic (DHPPPNt2rpp)
   3-(2,3-Dihydroxyphenyl)propanoate [periplasm] + H+ [periplasm] <=> 3-(2,3-Dihydroxyphenyl)propanoate [cytosol] + H+ [cytosol]

424. Digoxin 16-Glucuronide diffusion extracellular to periplasm (DIGOXIN_GLCtex)
   Digoxin 16-Glucuronide [extracellular space] <=> Digoxin 16-Glucuronide [periplasm]

425. Glucuronate transport in via proton symport Digoxin 16-Glucuronide, periplasmatic (DIGOXIN_GLCt2pp)
   Digoxin 16-Glucuronide [periplasm] + H+ [periplasm] => Digoxin 16-Glucuronide [cytosol] + H+ [cytosol]

426. beta-glucuronidase reaction product export Digoxin, periplasmatic (DIGOXINtepp)
   Digoxin [cytosol] => Digoxin [periplasm]

427. Digoxin diffusion extracellular to periplasm (DIGOXINtex)
   Digoxin [extracellular space] <=> Digoxin [periplasm]

428. Deoxyinosine diffusion extracellular to periplasm (DINtex)
   Deoxyinosine [extracellular space] <=> Deoxyinosine [periplasm]

429. deoxyinosine transport in via proton symport, periplasmatic (DINSt2pp)
   Deoxyinosine [periplasm] + H+ [periplasm] => Deoxyinosine [cytosol] + H+ [cytosol]

430. Deleobuvir Glucuronide diffusion extracellular to periplasm (DLB_GLCtex)
   Deleobuvir Glucuronide [extracellular space] <=> Deleobuvir Glucuronide [periplasm]

431. Glucuronate transport in via proton symport Deleobuvir Glucuronide, periplasmatic (DLB_GLCt2pp)
   Deleobuvir Glucuronide [periplasm] + H+ [periplasm] => Deleobuvir Glucuronide [cytosol] + H+ [cytosol]

432. beta-glucuronidase reaction product export Deleobuvir, periplasmatic (DLBtepp)
   Deleobuvir [cytosol] => Deleobuvir [periplasm]

433. Deleobuvir diffusion extracellular to periplasm (DLBtex)
   Deleobuvir [extracellular space] <=> Deleobuvir [periplasm]

434. Dimethylamine diffusion extracellular to periplasm (DMAtex)
   Dimethylamine [extracellular space] <=> Dimethylamine [periplasm]

435. Dimethylamine transport via proton symport, reversible, periplasmatic (DMAt2rpp)
   Dimethylamine [periplasm] + H+ [periplasm] <=> Dimethylamine [cytosol] + H+ [cytosol]

436. Dimethyl sulfoxide diffusion extracellular to periplasm (DMSOtex)
   Dimethyl sulfoxide [extracellular space] <=> Dimethyl sulfoxide [periplasm]

437. Dimethyl sulfide diffusion extracellular to periplasm (DMStex)
   Dimethyl sulfide [extracellular space] <=> Dimethyl sulfide [periplasm]

438. beta-glucuronidase reaction product export 5-O-Desmethyl Donepezil, periplasmatic (DNPZ_5DEStepp)
   5-O-Desmethyl Donepezil [cytosol] => 5-O-Desmethyl Donepezil [periplasm]

439. 5-O-Desmethyl Donepezil diffusion extracellular to periplasm (DNPZ_5DEStex)
   5-O-Desmethyl Donepezil [extracellular space] <=> 5-O-Desmethyl Donepezil [periplasm]

440. beta-glucuronidase reaction product export 6-O-Desmethyldonepezil, periplasmatic (DNPZ_6DEStepp)
   6-O-Desmethyldonepezil [cytosol] => 6-O-Desmethyldonepezil [periplasm]

441. 6-O-Desmethyldonepezil diffusion extracellular to periplasm (DNPZ_6DEStex)
   6-O-Desmethyldonepezil [extracellular space] <=> 6-O-Desmethyldonepezil [periplasm]

442. Donepezil Metabolite M11 diffusion extracellular to periplasm (DNPZ_M11tex)
   Donepezil Metabolite M11 [extracellular space] <=> Donepezil Metabolite M11 [periplasm]

443. Glucuronate transport in via proton symport Donepezil Metabolite M11, periplasmatic (DNPZ_M11t2pp)
   Donepezil Metabolite M11 [periplasm] + H+ [periplasm] => Donepezil Metabolite M11 [cytosol] + H+ [cytosol]

444. Donepezil Metabolite M12 diffusion extracellular to periplasm (DNPZ_M12tex)
   Donepezil Metabolite M12 [extracellular space] <=> Donepezil Metabolite M12 [periplasm]

445. Glucuronate transport in via proton symport Donepezil Metabolite M12, periplasmatic (DNPZ_M12t2pp)
   Donepezil Metabolite M12 [periplasm] + H+ [periplasm] => Donepezil Metabolite M12 [cytosol] + H+ [cytosol]

446. Donepezil Metabolite M13 diffusion extracellular to periplasm (DNPZ_M13tex)
   Donepezil Metabolite M13 [extracellular space] <=> Donepezil Metabolite M13 [periplasm]

447. Glucuronate transport in via proton symport Donepezil Metabolite M13, periplasmatic (DNPZ_M13t2pp)
   Donepezil Metabolite M13 [periplasm] + H+ [periplasm] => Donepezil Metabolite M13 [cytosol] + H+ [cytosol]

448. Donepezil Metabolite M14 diffusion extracellular to periplasm (DNPZ_M14tex)
   Donepezil Metabolite M14 [extracellular space] <=> Donepezil Metabolite M14 [periplasm]

449. Glucuronate transport in via proton symport Donepezil Metabolite M14, periplasmatic (DNPZ_M14t2pp)
   Donepezil Metabolite M14 [periplasm] + H+ [periplasm] => Donepezil Metabolite M14 [cytosol] + H+ [cytosol]

450. beta-glucuronidase reaction product export Donepezil Metabolite M9, periplasmatic (DNPZ_M9tepp)
   Donepezil Metabolite M9 [cytosol] => Donepezil Metabolite M9 [periplasm]

451. Donepezil Metabolite M9 diffusion extracellular to periplasm (DNPZ_M9tex)
   Donepezil Metabolite M9 [extracellular space] <=> Donepezil Metabolite M9 [periplasm]

452. Etravarine Dihydroxylated Glucuronide diffusion extracellular to periplasm (DOH_ETR_GLCtex)
   Etravarine Dihydroxylated Glucuronide [extracellular space] <=> Etravarine Dihydroxylated Glucuronide [periplasm]

453. Glucuronate transport in via proton symport Etravarine Dihydroxylated Glucuronide, periplasmatic (DOH_ETR_GLCt2pp)
   Etravarine Dihydroxylated Glucuronide [periplasm] + H+ [periplasm] => Etravarine Dihydroxylated Glucuronide [cytosol] + H+ [cytosol]

454. beta-glucuronidase reaction product export Etravarine Dihydroxylated (M4  M5  M6), periplasmatic (DOH_ETRtepp)
   Etravarine Dihydroxylated (M4, M5, M6) [cytosol] => Etravarine Dihydroxylated (M4, M5, M6) [periplasm]

455. Etravarine Dihydroxylated (M4, M5, M6) diffusion extracellular to periplasm (DOH_ETRtex)
   Etravarine Dihydroxylated (M4, M5, M6) [extracellular space] <=> Etravarine Dihydroxylated (M4, M5, M6) [periplasm]

456. Dihydroxyvoriconazole Glucuronide diffusion extracellular to periplasm (DOH_VCZ_GLCtex)
   Dihydroxyvoriconazole Glucuronide [extracellular space] <=> Dihydroxyvoriconazole Glucuronide [periplasm]

457. Glucuronate transport in via proton symport Dihydroxyvoriconazole Glucuronide, periplasmatic (DOH_VCZ_GLCt2pp)
   Dihydroxyvoriconazole Glucuronide [periplasm] + H+ [periplasm] => Dihydroxyvoriconazole Glucuronide [cytosol] + H+ [cytosol]

458. beta-glucuronidase reaction product export Dihydroxyvoriconazole, periplasmatic (DOH_VCZtepp)
   Dihydroxyvoriconazole [cytosol] => Dihydroxyvoriconazole [periplasm]

459. Dihydroxyvoriconazole diffusion extracellular to periplasm (DOH_VCZtex)
   Dihydroxyvoriconazole [extracellular space] <=> Dihydroxyvoriconazole [periplasm]

460. 2-deoxy-D-ribose diffusion extracellular to periplasm (DRIBtex)
   2-deoxy-D-ribose [extracellular space] <=> 2-deoxy-D-ribose [periplasm]

461. Deoxyribose transport via ABC system, periplasmatic (DRIBabcpp)
   ATP [cytosol] + 2-deoxy-D-ribose [periplasm] + H2O [cytosol] => ADP [cytosol] + 2-deoxy-D-ribose [cytosol] + H+ [cytosol] + phosphate [cytosol]

462. Deoxyuridine diffusion extracellular to periplasm (DURItex)
   Deoxyuridine [extracellular space] <=> Deoxyuridine [periplasm]

463. deoxyuridine transport in via proton symport, periplasmatic (DURIt2pp)
   Deoxyuridine [periplasm] + H+ [periplasm] => Deoxyuridine [cytosol] + H+ [cytosol]

464. Dextrorphan O-Glucuronide diffusion extracellular to periplasm (DXO_GLCtex)
   Dextrorphan O-Glucuronide [extracellular space] <=> Dextrorphan O-Glucuronide [periplasm]

465. Glucuronate transport in via proton symport Dextrorphan O-Glucuronide, periplasmatic (DXO_GLCt2pp)
   Dextrorphan O-Glucuronide [periplasm] + H+ [periplasm] => Dextrorphan O-Glucuronide [cytosol] + H+ [cytosol]

466. beta-glucuronidase reaction product export Dextrorphan, periplasmatic (DXOtepp)
   Dextrorphan [cytosol] => Dextrorphan [periplasm]

467. Dextrorphan diffusion extracellular to periplasm (DXOtex)
   Dextrorphan [extracellular space] <=> Dextrorphan [periplasm]

468. Efavirenz Glucuronide diffusion extracellular to periplasm (EFV_GLCtex)
   Efavirenz Glucuronide [extracellular space] <=> Efavirenz Glucuronide [periplasm]

469. Glucuronate transport in via proton symport Efavirenz Glucuronide, periplasmatic (EFV_GLCt2pp)
   Efavirenz Glucuronide [periplasm] + H+ [periplasm] => Efavirenz Glucuronide [cytosol] + H+ [cytosol]

470. beta-glucuronidase reaction product export Efavirenz, periplasmatic (EFVtepp)
   Efavirenz [cytosol] => Efavirenz [periplasm]

471. Efavirenz diffusion extracellular to periplasm (EFVtex)
   Efavirenz [extracellular space] <=> Efavirenz [periplasm]

472. Eltrombopag Glucuronide (M2) diffusion extracellular to periplasm (ELTR_GLCtex)
   Eltrombopag Glucuronide (M2) [extracellular space] <=> Eltrombopag Glucuronide (M2) [periplasm]

473. Glucuronate transport in via proton symport Eltrombopag Glucuronide (M2), periplasmatic (ELTR_GLCt2pp)
   Eltrombopag Glucuronide (M2) [periplasm] + H+ [periplasm] => Eltrombopag Glucuronide (M2) [cytosol] + H+ [cytosol]

474. Eltrombopag M3 (Glucuronide Conjugate) diffusion extracellular to periplasm (ELTR_M3tex)
   Eltrombopag M3 (Glucuronide Conjugate) [extracellular space] <=> Eltrombopag M3 (Glucuronide Conjugate) [periplasm]

475. Glucuronate transport in via proton symport Eltrombopag M3 (Glucuronide Conjugate), periplasmatic (ELTR_M3t2pp)
   Eltrombopag M3 (Glucuronide Conjugate) [periplasm] + H+ [periplasm] => Eltrombopag M3 (Glucuronide Conjugate) [cytosol] + H+ [cytosol]

476. Eltrombopag M4 (Glucuronide Conjugate) diffusion extracellular to periplasm (ELTR_M4tex)
   Eltrombopag M4 (Glucuronide Conjugate) [extracellular space] <=> Eltrombopag M4 (Glucuronide Conjugate) [periplasm]

477. Glucuronate transport in via proton symport Eltrombopag M4 (Glucuronide Conjugate), periplasmatic (ELTR_M4t2pp)
   Eltrombopag M4 (Glucuronide Conjugate) [periplasm] + H+ [periplasm] => Eltrombopag M4 (Glucuronide Conjugate) [cytosol] + H+ [cytosol]

478. beta-glucuronidase reaction product export Eltrombopag, periplasmatic (ELTRtepp)
   Eltrombopag [cytosol] => Eltrombopag [periplasm]

479. Eltrombopag diffusion extracellular to periplasm (ELTRtex)
   Eltrombopag [extracellular space] <=> Eltrombopag [periplasm]

480. 17beta-estradiol 3-glucosiduronic acid diffusion extracellular to periplasm (ESTRADIOLGLCtex)
   17beta-estradiol 3-glucosiduronic acid [extracellular space] <=> 17beta-estradiol 3-glucosiduronic acid [periplasm]

481. Glucuronate transport in via proton symport estradiol-17-glucuronide, periplasmatic (ESTRADIOLGLCt2ipp)
   17beta-estradiol 3-glucosiduronic acid [periplasm] + H+ [periplasm] => 17beta-estradiol 3-glucosiduronic acid [cytosol] + H+ [cytosol]

482. beta-glucuronidase reaction product export estradiol, periplasmatic (ESTRADIOLtepp)
   Estradiol c [cytosol] => Estradiol c [periplasm]

483. estradiol diffusion extracellular to periplasm (ESTRADIOLtex)
   Estradiol c [extracellular space] <=> Estradiol c [periplasm]

484. 16-Glucuronide-estriol diffusion extracellular to periplasm (ESTRIOLGLCtex)
   16-Glucuronide-estriol [extracellular space] <=> 16-Glucuronide-estriol [periplasm]

485. Glucuronate transport in via proton symport estriol-16-glucuronide, periplasmatic (ESTRIOLGLCt2pp)
   16-Glucuronide-estriol [periplasm] + H+ [periplasm] => 16-Glucuronide-estriol [cytosol] + H+ [cytosol]

486. beta-glucuronidase reaction product export estriol, periplasmatic (ESTRIOLtepp)
   Estriol c [cytosol] => Estriol c [periplasm]

487. estriol diffusion extracellular to periplasm (ESTRIOLtex)
   Estriol c [extracellular space] <=> Estriol c [periplasm]

488. estrone 3-glucosiduronic acid diffusion extracellular to periplasm (ESTRONEGLCtex)
   estrone 3-glucosiduronic acid [extracellular space] <=> estrone 3-glucosiduronic acid [periplasm]

489. Glucuronate transport in via proton symport Estrone-3-glucuronide, periplasmatic (ESTRONEGLCt2pp)
   estrone 3-glucosiduronic acid [periplasm] + H+ [periplasm] => estrone 3-glucosiduronic acid [cytosol] + H+ [cytosol]

490. estrone diffusion extracellular to periplasm (ESTRONEtex)
   Estrone cytosol [extracellular space] <=> Estrone cytosol [periplasm]

491. beta-glucuronidase reaction product export estrone, periplasmatic (ESTRONEtpp)
   Estrone cytosol [cytosol] => Estrone cytosol [periplasm]

492. etha[c] diffusion extracellular to periplasm (ETHAtex)
   Ethanolamine [extracellular space] <=> Ethanolamine [periplasm]

493. Ethanolamine transport in via proton symport, periplasmatic (ETHAt2pp)
   Ethanolamine [periplasm] + H+ [periplasm] => Ethanolamine [cytosol] + H+ [cytosol]

494. ethanesulfonate diffusion extracellular to periplasm (ETHSO3tex)
   ethanesulfonate [extracellular space] <=> ethanesulfonate [periplasm]

495. ethanesulfonate transport via ABC system, periplasmatic (ETHSO3abcpp)
   ATP [cytosol] + ethanesulfonate [periplasm] + H2O [cytosol] => ADP [cytosol] + ethanesulfonate [cytosol] + H+ [cytosol] + phosphate [cytosol]

496. ethanol diffusion extracellular to periplasm (ETOHtex)
   Ethanol [extracellular space] <=> Ethanol [periplasm]

497. ethanol reversible transport via proton symport, periplasmatic (ETOHt2rpp)
   Ethanol [periplasm] + H+ [periplasm] <=> Ethanol [cytosol] + H+ [cytosol]

498. Ezetimibe Glucuronide diffusion extracellular to periplasm (EZTMB_GLCtex)
   Ezetimibe Glucuronide [extracellular space] <=> Ezetimibe Glucuronide [periplasm]

499. Glucuronate transport in via proton symport Ezetimibe Glucuronide, periplasmatic (EZTMB_GLCt2pp)
   Ezetimibe Glucuronide [periplasm] + H+ [periplasm] => Ezetimibe Glucuronide [cytosol] + H+ [cytosol]

500. beta-glucuronidase reaction product export Ezetimibe, periplasmatic (EZTMBtepp)
   Ezetimibe [cytosol] => Ezetimibe [periplasm]

501. Ezetimibe diffusion extracellular to periplasm (EZTMBtex)
   Ezetimibe [extracellular space] <=> Ezetimibe [periplasm]

502. formaldehyde diffusion extracellular to periplasm (FALDtex)
   formaldehyde [extracellular space] <=> formaldehyde [periplasm]

503. Free Diffusion, periplasmatic (r1421pp)
   formaldehyde [periplasm] <=> formaldehyde [cytosol]

504. 5-Fluorocytosine diffusion extracellular to periplasm (FCSNtex)
   5-Fluorocytosine [extracellular space] <=> 5-Fluorocytosine [periplasm]

505. 5-fluorocytosine transport via Faciliated Diffusion, periplasmatic (FCSNtpp)
   5-Fluorocytosine [periplasm] <=> 5-Fluorocytosine [cytosol]

506. Fe2+ diffusion extracellular to periplasm (FE2tex)
   Fe2+ [extracellular space] <=> Fe2+ [periplasm]

507. iron (II) transport via ABC system, periplasmatic (FE2abcpp)
   ATP [cytosol] + Fe2+ [periplasm] + H2O [cytosol] => ADP [cytosol] + Fe2+ [cytosol] + H+ [cytosol] + phosphate [cytosol]

508. Fe3+ diffusion extracellular to periplasm (FE3tex)
   Fe3+ [extracellular space] <=> Fe3+ [periplasm]

509. iron (III) transport via ABC system, periplasmatic (FE3abcpp), EC 3.6.3.30
   ATP [cytosol] + Fe3+ [periplasm] + H2O [cytosol] => ADP [cytosol] + Fe3+ [cytosol] + H+ [cytosol] + phosphate [cytosol]

510. iron III transport, periplasmatic (FE3t4pp)
   Fe3+ [periplasm] => Fe3+ [cytosol]

511. Ferrichrome diffusion extracellular to periplasm (FECRMtex)
   Ferrichrome [extracellular space] <=> Ferrichrome [periplasm]

512. Ferrichrome transport via ABC module, periplasmatic (FECRMabcpp), EC 3.6.3.34
   ATP [cytosol] + Ferrichrome [periplasm] + H2O [cytosol] => ADP [cytosol] + Ferrichrome [cytosol] + H+ [cytosol] + phosphate [cytosol]

513. Folate secretion, periplasmatic (FOLtepp)
   Folate [cytosol] => Folate [periplasm]

514. Folate diffusion extracellular to periplasm (FOLtex)
   Folate [extracellular space] <=> Folate [periplasm]

515. Formate diffusion extracellular to periplasm (FORtex)
   Formate [extracellular space] <=> Formate [periplasm]

516. formate transport in via proton symport, periplasmatic (FORt2rpp)
   Formate [periplasm] + H+ [periplasm] <=> Formate [cytosol] + H+ [cytosol]

517. D-Fructuronate diffusion extracellular to periplasm (FRUURtex)
   D-Fructuronate [extracellular space] <=> D-Fructuronate [periplasm]

518. D-fructuronate transport via proton symport, reversible, periplasmatic (FRUURt2rpp)
   D-Fructuronate [periplasm] + H+ [periplasm] <=> D-Fructuronate [cytosol] + H+ [cytosol]

519. D-Fructose diffusion extracellular to periplasm (FRUtex)
   D-Fructose [extracellular space] <=> D-Fructose [periplasm]

520. D-fructose transport via PEP:Pyr PTS, periplasmatic (FRUptspp)
   D-Fructose [periplasm] + Phosphoenolpyruvate [cytosol] => D-Fructose 1-phosphate [cytosol] + Pyruvate [cytosol]

521. L-Fucose 1-phosphate diffusion extracellular to periplasm (FUC1P_Ltex)
   L-Fucose 1-phosphate [extracellular space] <=> L-Fucose 1-phosphate [periplasm]

522. Fucose 1-phosphate transport via phosphate antiport, periplasmatic (F1PPtpp)
   L-Fucose 1-phosphate [periplasm] + 2 phosphate [cytosol] <=> L-Fucose 1-phosphate [cytosol] + 2 phosphate [periplasm]

523. Fumarate diffusion extracellular to periplasm (FUMtex)
   Fumarate [extracellular space] <=> Fumarate [periplasm]

524. Fumarate transport via proton symport (2 H), periplasmatic (FUMt2_2pp)
   Fumarate [periplasm] + 2 H+ [periplasm] => Fumarate [cytosol] + 2 H+ [cytosol]

525. Fumarate transport via diffusion, periplasmatic (FUMtpp)
   Fumarate [cytosol] <=> Fumarate [periplasm]

526. fumarate irreversible transport via symport, periplasmatic (FUMt2pp)
   Fumarate [periplasm] + H+ [periplasm] => Fumarate [cytosol] + H+ [cytosol]

527. fluvstatin-glucuronide diffusion extracellular to periplasm (FVSGLUCtex)
   fluvstatin-glucuronide [extracellular space] <=> fluvstatin-glucuronide [periplasm]

528. Glucuronate transport in via proton symport fluvstatin-glucuronide, periplasmatic (FVSGLUCt2pp)
   fluvstatin-glucuronide [periplasm] + H+ [periplasm] => fluvstatin-glucuronide [cytosol] + H+ [cytosol]

529. des-isopropyl-dihydro-fluvastatin-tetranor-glucuronide diffusion extracellular to periplasm (FVSTETGLUtex)
   des-isopropyl-dihydro-fluvastatin-tetranor-glucuronide [extracellular space] <=> des-isopropyl-dihydro-fluvastatin-tetranor-glucuronide [periplasm]

530. Glucuronate transport in via proton symport des-isopropyl-dihydro-fluvastatin-tetranor-glucuronide, periplasmatic (FVSTETGLUt2pp)
   des-isopropyl-dihydro-fluvastatin-tetranor-glucuronide [periplasm] + H+ [periplasm] => des-isopropyl-dihydro-fluvastatin-tetranor-glucuronide [cytosol] + H+ [cytosol]

531. beta-glucuronidase reaction product export des-isopropyl-dihydro-fluvastatin-tetranor, periplasmatic (FVSTETtepp)
   des-isopropyl-dihydro-fluvastatin-tetranor [cytosol] => des-isopropyl-dihydro-fluvastatin-tetranor [periplasm]

532. des-isopropyl-dihydro-fluvastatin-tetranor diffusion extracellular to periplasm (FVSTETtex)
   des-isopropyl-dihydro-fluvastatin-tetranor [extracellular space] <=> des-isopropyl-dihydro-fluvastatin-tetranor [periplasm]

533. beta-glucuronidase reaction product export fluvastatin, periplasmatic (FVStepp)
   fluvastatin [cytosol] => fluvastatin [periplasm]

534. fluvastatin diffusion extracellular to periplasm (FVStex)
   fluvastatin [extracellular space] <=> fluvastatin [periplasm]

535. D-Glucose 6-phosphate diffusion extracellular to periplasm (G6Ptex)
   D-Glucose 6-phosphate [extracellular space] <=> D-Glucose 6-phosphate [periplasm]

536. Glucose-6-phosphate transport via phosphate antiport, periplasmatic (G6Pt6_2pp)
   D-Glucose 6-phosphate [periplasm] + 2 phosphate [cytosol] => D-Glucose 6-phosphate [cytosol] + 2 phosphate [periplasm]

537. D-Galactonate diffusion extracellular to periplasm (GALCTN_Dtex)
   D-Galactonate [extracellular space] <=> D-Galactonate [periplasm]

538. D-galactonate transport via proton symport, reversible, periplasmatic (GALCTNt2rpp)
   D-Galactonate [periplasm] + H+ [periplasm] <=> D-Galactonate [cytosol] + H+ [cytosol]

539. D-Galactarate diffusion extracellular to periplasm (GALCT_Dtex)
   D-Galactarate [extracellular space] <=> D-Galactarate [periplasm]

540. galactarate transport in via proton symport, periplasmatic (GALACtpp)
   D-Galactarate [periplasm] + H+ [periplasm] <=> D-Galactarate [cytosol] + H+ [cytosol]

541. galactitol diffusion extracellular to periplasm (GALTtex)
   galactitol [extracellular space] <=> galactitol [periplasm]

542. Galactitol transport via PEP:Pyr PTS, periplasmatic (GALTptspp)
   galactitol [periplasm] + Phosphoenolpyruvate [cytosol] => Galactitol 1-phosphate [cytosol] + Pyruvate [cytosol]

543. galacturonate transport in via proton symport, periplasmatic (GALURt2rpp)
   D-Galacturonate [cytosol] + H+ [cytosol] <=> D-Galacturonate [periplasm] + H+ [periplasm]

544. D-Galacturonate diffusion extracellular to periplasm (GALURtex)
   D-Galacturonate [extracellular space] <=> D-Galacturonate [periplasm]

545. D-Galactose diffusion extracellular to periplasm (GALtex)
   D-Galactose [extracellular space] <=> D-Galactose [periplasm]

546. D-galactose transport via ABC system, periplasmatic (GALabcpp), EC 3.6.3.17
   ATP [cytosol] + D-Galactose [periplasm] + H2O [cytosol] => ADP [cytosol] + D-Galactose [cytosol] + H+ [cytosol] + phosphate [cytosol]

547. Galactose Transport (Uniport), periplasmatic (GALt1rpp)
   D-Galactose [periplasm] <=> D-Galactose [cytosol]

548. D-Galactose Transport via Proton Symport, periplasmatic (GALt2_2ipp)
   D-Galactose [periplasm] + 2 H+ [periplasm] => D-Galactose [cytosol] + 2 H+ [cytosol]

549. D-Glucosamine diffusion extracellular to periplasm (GAMtex)
   D-Glucosamine [extracellular space] <=> D-Glucosamine [periplasm]

550. D-glucosamine transport via PEP:Pyr PTS, periplasmatic (GAMptspp)
   D-Glucosamine [periplasm] + Phosphoenolpyruvate [cytosol] => D-Glucosamine 6-phosphate [cytosol] + Pyruvate [cytosol]

551. gamma-butyrobetaine transport, periplasmatic (GBBTNtpp)
   gamma-butyrobetaine [cytosol] => gamma-butyrobetaine [periplasm]

552. glucuronide-conjugate of 3-methoxy-acetaminophen diffusion extracellular to periplasm (GLC3MEACPtex)
   glucuronide-conjugate of 3-methoxy-acetaminophen [extracellular space] <=> glucuronide-conjugate of 3-methoxy-acetaminophen [periplasm]

553. Glucuronate transport in via proton symport glucuronide-conjugate of 3-methoxy-acetaminophen, periplasmatic (GLC3MEACPt2pp)
   glucuronide-conjugate of 3-methoxy-acetaminophen [periplasm] + H+ [periplasm] => glucuronide-conjugate of 3-methoxy-acetaminophen [cytosol] + H+ [cytosol]

554. D-gluconate diffusion extracellular to periplasm (GLCNtex)
   D-gluconate [extracellular space] <=> D-gluconate [periplasm]

555. D-gluconate transport via proton symport, reversible, periplasmatic (GLCNt2rpp)
   D-gluconate [periplasm] + H+ [periplasm] <=> D-gluconate [cytosol] + H+ [cytosol]

556. D-glucarate(2-) diffusion extracellular to periplasm (GLCRtex)
   D-glucarate(2-) [extracellular space] <=> D-glucarate(2-) [periplasm]

557. glucarate transport in via proton symport, periplasmatic (GLCRt2pp)
   D-glucarate(2-) [periplasm] + H+ [periplasm] <=> D-glucarate(2-) [cytosol] + H+ [cytosol]

558. D-glucuronate diffusion extracellular to periplasm (GLCURtex)
   D-glucuronate [extracellular space] <=> D-glucuronate [periplasm]

559. glucuronate transport in via proton symport, periplasmatic (GLCURt2rpp)
   D-glucuronate [periplasm] + H+ [periplasm] <=> D-glucuronate [cytosol] + H+ [cytosol]

560. D-glucose diffusion extracellular to periplasm (GLC_Dtex)
   D-glucose [extracellular space] <=> D-glucose [periplasm]

561. D-glucose transport via ABC system, periplasmatic (GLCabcpp), EC 3.6.3.17
   ATP [cytosol] + D-glucose [periplasm] + H2O [cytosol] => ADP [cytosol] + D-glucose [cytosol] + H+ [cytosol] + phosphate [cytosol]

562. D-glucose transport via PEP:Pyr PTS, periplasmatic (GLCptspp)
   D-glucose [periplasm] + Phosphoenolpyruvate [cytosol] => D-Glucose 6-phosphate [cytosol] + Pyruvate [cytosol]

563. L-glutamine diffusion extracellular to periplasm (GLN_Ltex)
   L-glutamine [extracellular space] <=> L-glutamine [periplasm]

564. L-glutamine transport via ABC system, periplasmatic (GLNabcpp), EC 3.6.3.21
   ATP [cytosol] + L-glutamine [periplasm] + H2O [cytosol] => ADP [cytosol] + L-glutamine [cytosol] + H+ [cytosol] + phosphate [cytosol]

565. L-glutamine reversible transport via proton symport, periplasmatic (GLNt2rpp)
   L-glutamine [periplasm] + H+ [periplasm] <=> L-glutamine [cytosol] + H+ [cytosol]

566. Galantamine Glucuronide diffusion extracellular to periplasm (GLTMN_GLCtex)
   Galantamine Glucuronide [extracellular space] <=> Galantamine Glucuronide [periplasm]

567. Glucuronate transport in via proton symport Galantamine Glucuronide, periplasmatic (GLTMN_GLCt2pp)
   Galantamine Glucuronide [periplasm] + H+ [periplasm] => Galantamine Glucuronide [cytosol] + H+ [cytosol]

568. beta-glucuronidase reaction product export Galantamine, periplasmatic (GLTMNtepp)
   Galantamine [cytosol] => Galantamine [periplasm]

569. Galantamine diffusion extracellular to periplasm (GLTMNtex)
   Galantamine [extracellular space] <=> Galantamine [periplasm]

570. L-glutamate diffusion extracellular to periplasm (GLU_Ltex)
   L-glutamate [extracellular space] <=> L-glutamate [periplasm]

571. L-glutamate transport via ABC system, periplasmatic (GLUabcpp), EC 3.6.3.21
   ATP [cytosol] + L-glutamate [periplasm] + H2O [cytosol] => ADP [cytosol] + L-glutamate [cytosol] + H+ [cytosol] + phosphate [cytosol]

572. L-glutamate transport in via proton symport, periplasmatic (GLUt2pp)
   L-glutamate [periplasm] + H+ [periplasm] => L-glutamate [cytosol] + H+ [cytosol]